Organism: Chlamydia trachomatis A/HAR-13. Proteins placed by automatic annotation (unreviewed entries).

Sub-pathway: coproporphyrinogen-III from 5-aminolevulinate
Step 1 of 4: porphobilinogen synthase (EC 4.2.1.24). Genes: hemB (CTA_0687, A0A0H2X1E3)
  2 5-aminolevulinate = porphobilinogen + 2 H2O + H(+) [RHEA:24064]

Sub-pathway: protoporphyrinogen-IX from coproporphyrinogen-III (AdoMet route)
Step 1 of 1: coproporphyrinogen dehydrogenase (EC 1.3.98.3). Genes: hemN_2 (CTA_0812, A0A0H2X360)
  coproporphyrinogen III + 2 S-adenosyl-L-methionine = protoporphyrinogen IX + 2 5'-deoxyadenosine + 2 L-methionine + 2 CO2 [RHEA:15425]

Pathway: protoporphyrin-IX biosynthesis (porphyrin-containing compound metabolism) in Chlamydia trachomatis A/HAR-13.
